Organism: Streptococcus downei MFe28. Proteins placed by automatic annotation (unreviewed entries).

Sub-pathway: glycine from L-serine
Step 1 of 1: glycine hydroxymethyltransferase (EC 2.1.2.1). Genes: glyA (NCTC11391_01419, A0A380JEC0)
  (6R)-5,10-methylene-5,6,7,8-tetrahydrofolate + glycine + H2O = (6S)-5,6,7,8-tetrahydrofolate + L-serine [RHEA:15481]

Pathway: glycine biosynthesis (amino-acid biosynthesis) in Streptococcus downei MFe28.
